Selenocompound metabolism - Providencia sp. TYF-12
KEGG pathway prov00450
Organism: Providencia sp. TYF-12 (Prokaryotes > Bacteria > Enterobacteria > Providencia)
The steps and any description are KEGG's general ones. This genome's genes are matched to them by orthology.
Only part of this genome's gene assignments is listed here.
Class: Metabolism > Metabolism of other amino acids

Reactions
* L-Selenocysteine => L-Alanine + Hydrogen selenide. L-Selenocysteine + Reduced acceptor <=> Hydrogen selenide + L-Alanine + Acceptor (R03599, EC 4.4.1.16). Catalysed by cysteine desulfurase / selenocysteine lyase: sufS (ABE954_12665).
* Hydrogen selenide => Selenophosphoric acid. ATP + Hydrogen selenide + H2O <=> AMP + Selenophosphoric acid + Orthophosphate (R03595, EC 2.7.9.3). Catalysed by selenide, water dikinase: selD (ABE954_10615).
* Selenate => Adenylyl selenate. ATP + Selenate <=> Diphosphate + Adenylyl selenate (R04929, EC 2.7.7.4). Catalysed by sulfate adenylyltransferase subunit 1: cysN (ABE954_05005); sulfate adenylyltransferase subunit 2: cysD (ABE954_05000).
* L-Selenocysteine => L-Selenocystathionine. O-Phosphorylhomoserine + L-Selenocysteine <=> L-Selenocystathionine + Orthophosphate (R04944, EC 2.5.1.48). Catalysed by cystathionine gamma-synthase: metB (ABE954_21210).
* L-Selenocysteine => L-Selenocystathionine. O-Succinyl-L-homoserine + L-Selenocysteine <=> L-Selenocystathionine + Succinate (R04946, EC 2.5.1.48). Catalysed by cystathionine gamma-synthase: metB.
* Selenite => Hydrogen selenide. Hydrogen selenide + 3 NADP+ + 3 H2O <=> Selenite + 3 NADPH + 5 H+ (R03596, EC 1.8.1.9). Catalysed by thioredoxin reductase (NADPH): trxB (ABE954_15445).
* Methylselenic acid => Methaneselenol. 2 NADPH + 2 H+ + Methylselenic acid <=> 2 NADP+ + 2 H2O + Methaneselenol (R09372, EC 1.8.1.9). Catalysed by thioredoxin reductase (NADPH): trxB.
